Xylan Metabolism in Terribacillus aidingensis MP602
Subsystem of EMBL GEMs Terribacillus aidingensis MP602, a genome-scale metabolic model of Terribacillus aidingensis MP602. It holds 4 reactions and 2 genes.
The model file names no subsystems; reactions are grouped by the subsystem or pathway that their identifiers have in BiGG, VMH, KEGG or MetaCyc, so a group may be only a fragment of its pathway.

1. Xylanase (endo-acting) (extracellular)
   H2O + Xylan (12 backbone units, 3 glcur side chain) => Xylan (4 backbone units, 1 glcur side chain) + Xylan (8 backbone units, 2 glcur side chain)  (extracellular space)
   Genes: WP_051748351.1

2. Xylanase (endo-acting) (extracellular)
   H2O + Xylan (8 backbone units, 2 glcur side chain) => 2 Xylan (4 backbone units, 1 glcur side chain)  (extracellular space)
   Genes: WP_051748351.1

3. Exo-xylosidase
   2 H2O + Xylotriose <=> 3 D-Xylose  (cytosol)
   Genes: WP_038560734.1

4. Exo-xylosidase
   H2O + Xylobiose <=> 2 D-Xylose  (cytosol)
   Genes: WP_038560734.1